Organism: Oryza sativa Kitaake
Source: MapMan bin assignment (PLAZA 5.0)

Genes assigned to this bin (4):
OsKitaake03g293400, OsKitaake06g268600, OsKitaake02g038900, OsKitaake03g328800

MapMan bin: RNA biosynthesis > transcriptional regulation > C2C2 transcription factor superfamily > GATA trancription factor families > transcription factor (C-GATA)
Identifier: 15.5.1.3.2
Parent bin: RNA biosynthesis > transcriptional regulation > C2C2 transcription factor superfamily > GATA trancription factor families
